Organism: Charadrius vociferus. Proteins placed by automatic annotation (unreviewed entries).

Sub-pathway: (N(omega)-L-arginino)succinate from L-aspartate and L-citrulline
Step 1 of 1: argininosuccinate synthase (EC 6.3.4.5). Genes: N301_12705 (A0A0A0AQ86)
  L-citrulline + L-aspartate + ATP = 2-(N(omega)-L-arginino)succinate + AMP + diphosphate + H(+) [RHEA:10932]

Sub-pathway: L-ornithine and urea from L-arginine
Step 1 of 1: arginase (EC 3.5.3.1). Genes: N301_08597 (A0A0A0ABY1)
  L-arginine + H2O = urea + L-ornithine [RHEA:20569]

Not placed at a step:
Other members. Genes: N301_04907 (A0A0A0ANE4)

Pathway: urea cycle (nitrogen metabolism) in Charadrius vociferus.
